Path2Models BMID000000141064: Butanoate metabolism
Organism: Pectobacterium wasabiae (strain WPP163)
21 reactions and 36 genes.
The model assigns no subsystems; reactions are grouped by the KEGG pathway of their KEGG reaction, so a group may be only a fragment of its pathway. Arrows are two-way because the pipeline did not curate directions.

1. Butanoyl-CoA:oxygen 2-oxidoreductase (MNXR54960_i), EC 1.3.3.6, 1.3.8.1, 1.3.8.7, 1.3.99.-, 1.3.99.2, 1.3.99.3
   H(+) + crotonoyl-CoA(4-) + FADH2 <-> H(+) + butanoyl-CoA + FAD  (intracellular)
   Genes: Pecwa_3444
   KEGG R01175

2. butanal:NAD+ oxidoreductase (CoA-acylating) (MNXR5687_i), EC 1.2.1.10, 1.2.1.57
   H(+) + NADH(2-) + butanoyl-CoA <-> butanal + CoA + NAD(+)  (intracellular)
   Genes: Pecwa_2284
   KEGG R01172

3. (S)-3-Hydroxybutanoyl-CoA:NAD+ oxidoreductase (MNXR2899_i), EC 1.1.1.157, 1.1.1.211, 1.1.1.35
   H(+) + NADH(2-) + acetoacetyl-CoA(4-) <-> (S)-3-hydroxybutanoyl-CoA(4-) + NAD(+)  (intracellular)
   Genes: Pecwa_1444 or Pecwa_4234
   KEGG R01975

4. (S)-3-Hydroxybutanoyl-CoA hydro-lyase (MNXR1863_i), EC 4.2.1.-, 4.2.1.116, 4.2.1.17, 4.2.1.55
   H2O + crotonoyl-CoA(4-) <-> (S)-3-hydroxybutanoyl-CoA(4-)  (intracellular)
   Genes: Pecwa_1444 or Pecwa_4234
   KEGG R03026

5. (S)-3-Hydroxybutanoyl-CoA 3-epimerase (MNXR6494_i), EC 5.1.2.3
   (R)-3-hydroxybutanoyl-CoA(4-) <-> (S)-3-hydroxybutanoyl-CoA(4-)  (intracellular)
   Genes: Pecwa_1444 or Pecwa_4234
   KEGG R03276

6. (S)-3-Hydroxybutanoyl-CoA:NADP+ oxidoreductase (MNXR5688_i), EC 1.1.1.157, 1.1.1.35
   H(+) + acetoacetyl-CoA(4-) + NADPH <-> (S)-3-hydroxybutanoyl-CoA(4-) + NADP(+)  (intracellular)
   Genes: Pecwa_1444 or Pecwa_4234
   KEGG R01976

7. Succinate-semialdehyde:NADP+ oxidoreductase (MNXR4910_i), EC 1.2.1.16, 1.2.1.79
   2 H(+) + succinate(2-) + NADPH <-> 4-oxobutanoate + H2O + NADP(+)  (intracellular)
   Genes: Pecwa_2544
   KEGG R00714

8. Succinate-semialdehyde:NAD+ oxidoreductase (MNXR4909_i), EC 1.2.1.16, 1.2.1.24
   2 H(+) + NADH(2-) + succinate(2-) <-> 4-oxobutanoate + H2O + NAD(+)  (intracellular)
   Genes: Pecwa_2544
   KEGG R00713

9. (R,R)-Butane-2,3-diol:NAD+ oxidoreductase (MNXR5668_i), EC 1.1.1.4
   H(+) + NADH(2-) + (R)-acetoin <-> (R,R)-butane-2,3-diol + NAD(+)  (intracellular)
   Genes: Pecwa_0303
   KEGG R02946

10. (R)-Acetoin:NAD+ oxidoreductase (MNXR9072_i), EC 1.1.1.303, 1.1.1.4, 1.1.1.5
   H(+) + NADH(2-) + butane-2,3-dione <-> (R)-acetoin + NAD(+)  (intracellular)
   Genes: Pecwa_0303
   KEGG R02855

11. 2-Acetolactate carboxy-lyase (MNXR391_i), EC 4.1.1.5
   H(+) + 2-acetyllactate <-> CO(2) + (R)-acetoin  (intracellular)
   Genes: Pecwa_0835
   KEGG R02947, R02948

12. pyruvate:pyruvate acetaldehydetransferase (decarboxylating) (MNXR392_i), EC 2.2.1.6, 4.1.3.18
   H(+) + 2 pyruvate <-> CO(2) + 2-acetyllactate  (intracellular)
   Genes: Pecwa_0836 or Pecwa_3792 or Pecwa_3793 or Pecwa_3813 or Pecwa_3814 or Pecwa_4220 or Pecwa_4221
   KEGG R00006, R00226

13. pyruvate:ferredoxin 2-oxidoreductase (CoA-acetylating) (MNXR56605_i), EC 1.2.7.-, 1.2.7.1
   H(+) + CO(2) + reduced ferredoxin + acetyl-CoA(4-) <-> CoA + oxidized ferredoxin + pyruvate  (intracellular)
   Genes: Pecwa_1997 or Pecwa_3461 or Pecwa_3714 or Pecwa_3752 or Pecwa_3753 or Pecwa_3754 or Pecwa_4092 or Pecwa_0933
   KEGG R01196

14. Acetyl-CoA:formate C-acetyltransferase (MNXR4175_i), EC 1.97.1.4, 2.3.1.54
   CoA + pyruvate <-> acetyl-CoA(4-) + formate  (intracellular)
   Genes: Pecwa_1997 or Pecwa_3461 or Pecwa_3714 or Pecwa_4092 or Pecwa_3752 or Pecwa_3753 or Pecwa_3754
   KEGG R00212

15. Acetyl-CoA:acetyl-CoA C-acetyltransferase (MNXR341_i), EC 2.3.1.16, 2.3.1.9
   CoA + acetoacetyl-CoA(4-) <-> 2 acetyl-CoA(4-)  (intracellular)
   Genes: Pecwa_3171
   KEGG R00238

16. Butanoyl-CoA:acetate CoA-transferase (MNXR980_i), EC 2.8.3.8
   acetyl-CoA(4-) + butyrate <-> butanoyl-CoA + acetate  (intracellular)
   Genes: Pecwa_3169 or Pecwa_3170
   KEGG R01179

17. Butanoyl-CoA:(acceptor) 2,3-oxidoreductase (MNXR410_i), EC 1.3.1.44, 1.3.8.1, 1.3.99.2
   H(+) + NADH(2-) + crotonoyl-CoA(4-) <-> butanoyl-CoA + NAD(+)  (intracellular)
   Genes: Pecwa_3444
   KEGG R01171

18. Butanoate:CoA ligase (AMP-forming) (MNXR2039_i), EC 6.2.1.2, 6.2.1.30
   diphosphate(3-) + AMP + butanoyl-CoA <-> CoA + ATP + butyrate  (intracellular)
   Genes: Pecwa_3169 or Pecwa_3170
   KEGG R01176

19. 4-aminobutyrate transaminase (pyruvate dependent) (MNXR22781_i), EC 2.6.1.-, 2.6.1.96
   4-oxobutanoate + L-alanine zwitterion <-> 4-aminobutanoate + pyruvate  (intracellular)
   Genes: Pecwa_2545
   KEGG R10178

20. 4-aminobutanoate:2-oxoglutarate aminotransferase (MNXR30569_i), EC 2.6.1.19
   4-oxobutanoate + L-glutamate <-> 4-aminobutanoate + 2-oxoglutarate  (intracellular)
   Genes: Pecwa_2545
   KEGG R01648

21. Succinate:ubiquinone oxidoreductase (MNXR35686_i), EC 1.3.5.1
   succinate(2-) + Ubiquinone <-> Ubiquinol + fumarate(2-)  (intracellular)
   Genes: Pecwa_1029 or Pecwa_2625 or Pecwa_3101 or Pecwa_3102 or Pecwa_3103 or Pecwa_3104 or Pecwa_3936 or Pecwa_3937 or Pecwa_3938 or Pecwa_3939
   KEGG R02164